Phospholipid metabolism in Deinococcus terrestris

Class: Lipid metabolism. Proteins placed by automatic annotation (unreviewed entries).

Member: acyl phosphate:glycerol-3-phosphate acyltransferase (EC 2.3.1.275). Genes: plsY (F8S09_08700, A0A7X1NW45)
  an acyl phosphate + sn-glycerol 3-phosphate = a 1-acyl-sn-glycero-3-phosphate + phosphate [RHEA:34075]
Member: phosphate acyltransferase (EC 2.3.1.274). Genes: plsX (F8S09_16830, A0A7X1TSZ5)
  a fatty acyl-[ACP] + phosphate = an acyl phosphate + holo-[ACP] [RHEA:42292]
